L-homocysteine biosynthesis in Limnohabitans parvus II-B4

Class: Amino-acid biosynthesis. Proteins placed by automatic annotation (unreviewed entries).

Sub-pathway: L-homocysteine from S-adenosyl-L-homocysteine
Step 1 of 1: adenosylhomocysteinase (EC 3.13.2.1). Genes: ahcY (B9Z37_05360, A0A315EA94)
  S-adenosyl-L-homocysteine + H2O = L-homocysteine + adenosine [RHEA:21708]
